Protein processing in endoplasmic reticulum - Puma concolor (puma)
KEGG pathway pcoo04141
Organism: Puma concolor (puma) (Eukaryotes > Animals > Mammals > Carnivora)
Derived from the reference map by orthology, which does not show that the pathway is active here.
Class: Genetic Information Processing > Folding, sorting and degradation

The endoplasmic reticulum (ER) is a subcellular organelle where proteins are folded with the help of lumenal chaperones. Newly synthesized peptides enter the ER via the sec61 pore and are glycosylated. Correctly folded proteins are packaged into transport vesicles that shuttle them to the Golgi complex. Misfolded proteins are retained within the ER lumen in complex with molecular chaperones. Proteins that are terminally misfolded bind to BiP and are directed toward degradation through the proteasome in a process called ER-associated degradation (ERAD). Accumulation of misfolded proteins in the ER causes ER stress and activates a signaling pathway called the unfolded protein response (UPR). In certain severe situations, however, the protective mechanisms activated by the UPR are not sufficient to restore normal ER function and cells die by apoptosis.

Interactions and regulation (reference wiring, genes placed by orthology):
- Key: -> activation, -| inhibition, => induced expression, =| repressed expression, --- binding, -+- dissociation, ..> indirect effect, -/- lost interaction, ... state change.
- SEC13/SEC31A/SEC31B --- SEC23A group (SEC23A, SEC23B, SEC24D, SEC24B, SEC24C, SEC24A); SAR1B/SAR1A
- PREB -> SAR1B/SAR1A
- ERO1A/ERO1B -> P4HB group (P4HB, PDIA4, PDIA6, ERP29, TXNDC5)
- BCAP31 --- the complex of SSR1/SSR3/SSR4 + SEC61A2 group (SEC61A2, SEC61A1, SEC61B, SEC61G)
- SVIP -| UBXN1 group (UBXN1, UBXN4, UBXN2A, UBXN6, UBXN8, NSFL1C); NPLOC4
- SVIP --- VCP
- UBXN1 group --- VCP
- NPLOC4 --- VCP; UFD1
- EIF2AK3 phosphorylates EIF2S1
- EIF2AK3 -> NFE2L2
- EIF2S1 -> ATF4
- ATF4 -> DDIT3; PPP1R15A
- PPP1R15A -| EIF2S1 (dephosphorylation)
- DDIT3 -| BCL2
- NFE2L2 -> DDIT3
- WFS1 -| ATF6/ATF6B
- ATF6/ATF6B -> DDIT3
- ERN1 -> TRAF2; XBP1
- TRAF2 -> MAP3K5
- XBP1 -> DDIT3
- BCL2 -| BAK1
- BAK1 -> CAPN1
- CAPN1 -> 112865165 [CASP12]

Genes:
- SEC61A2 (112867989): protein transport protein Sec61 subunit alpha [K10956]
- SEC61A1 (112858032): protein transport protein Sec61 subunit alpha [K10956]
- SEC61B (112848820): protein transport protein Sec61 subunit beta [K09481]
- SEC61G (112860078): protein transport protein Sec61 subunit gamma [K07342]
- SEC62 (112849303): translocation protein SEC62 [K12275]
- SEC63 (112862110): translocation protein SEC63 homolog [K09540]
- RPN1 (112857530): dolichyl-diphosphooligosaccharide--protein glycosyltransferase subunit 1 [K12666]
- RPN2 (112869513): dolichyl-diphosphooligosaccharide--protein glycosyltransferase subunit 2 [K12667]
- DAD1 (112855312): dolichyl-diphosphooligosaccharide--protein glycosyltransferase subunit DAD1 [K12668]
- DDOST (112868210): dolichyl-diphosphooligosaccharide--protein glycosyltransferase 48 kDa subunit [K12670]
- STT3B (112850051): dolichyl-diphosphooligosaccharide--protein glycosyltransferase subunit STT3B [K07151; EC 2.4.99.18]
- STT3A (112866106): LOW QUALITY PROTEIN: dolichyl-diphosphooligosaccharide--protein glycosyltransferase subunit STT3A [K07151; EC 2.4.99.18]
- MAGT1 (112870819): magnesium transporter protein 1 [K19478]
- TUSC3 (112869963): tumor suppressor candidate 3 [K19478]
- OSTC (112858151): oligosaccharyltransferase complex subunit OSTC isoform X1 [K26501]
- TMEM258 (112852145): transmembrane protein 258 [K26502]
- MOGS (112869344): mannosyl-oligosaccharide glucosidase [K01228; EC 3.2.1.106]
- CKAP4 (112863331): LOW QUALITY PROTEIN: cytoskeleton-associated protein 4 [K13999]
- RRBP1 (112869594): ribosome-binding protein 1 [K14000]
- SIL1 (112861112): nucleotide exchange factor SIL1 [K14001]
- HYOU1 (112865838): hypoxia up-regulated protein 1 [K09486]
- HSPA5 (112850502): endoplasmic reticulum chaperone BiP [K09490; EC 5.6.1.10]
- DNAJB11 (112849511): dnaJ homolog subfamily B member 11 [K09517]
- DNAJC1 (112867970): dnaJ homolog subfamily C member 1 [K09521]
- DNAJC3 (112860265): dnaJ homolog subfamily C member 3 [K09523]
- DNAJC10 (112871764): dnaJ homolog subfamily C member 10 [K09530; EC 1.8.4.-]
- HSP90B1 (112863931): endoplasmin [K09487]
- GANAB (112852204): neutral alpha-glucosidase AB isoform X1 [K05546; EC 3.2.1.207]
- CANX (112861376): calnexin isoform X1 [K08054]
- PDIA3 (112854989): protein disulfide-isomerase A3 [K08056; EC 5.3.4.1]
- CALR (112852509): calreticulin [K08057]
- MAN1A1 (112862660): mannosyl-oligosaccharide 1,2-alpha-mannosidase IA [K01230; EC 3.2.1.113]
- MAN1A2 (112871318): mannosyl-oligosaccharide 1,2-alpha-mannosidase IB [K01230; EC 3.2.1.113]
- MAN1C1 (112871851): mannosyl-oligosaccharide 1,2-alpha-mannosidase IC [K01230; EC 3.2.1.113]
- MAN1B1 (112860956): endoplasmic reticulum mannosyl-oligosaccharide 1,2-alpha-mannosidase [K23741; EC 3.2.1.209]
- LMAN2 (112861148): vesicular integral-membrane protein VIP36 isoform X1 [K10082]
- LMAN1 (112868252): protein ERGIC-53 [K10080]
- LMAN1L (112855515): LOW QUALITY PROTEIN: protein ERGIC-53-like [K10081]
- PREB (112864206): prolactin regulatory element-binding protein isoform X1 [K14003]
- SAR1B (112860365): GTP-binding protein SAR1b [K07953; EC 3.6.5.-]
- SAR1A (112854592): GTP-binding protein SAR1a [K07953; EC 3.6.5.-]
- SEC13 (112858369): LOW QUALITY PROTEIN: protein SEC13 homolog [K14004]
- SEC31A (112858585): protein transport protein Sec31A isoform X1 [K14005]
- SEC31B (112854448): protein transport protein Sec31B [K14005]
- SEC23A (112855358): protein transport protein Sec23A [K14006]
- SEC23B (112869703): protein transport protein Sec23B isoform X1 [K14006]
- SEC24D (112858349): protein transport protein Sec24D isoform X1 [K14007]
- SEC24B (112858797): protein transport protein Sec24B [K14007]
- SEC24C (112854486): protein transport protein Sec24C [K14007]
- SEC24A (112860912): protein transport protein Sec24A [K14007]
- UGGT1 (112871877): UDP-glucose:glycoprotein glucosyltransferase 1 [K11718; EC 2.4.1.-]
- UGGT2 (112860755): UDP-glucose:glycoprotein glucosyltransferase 2 [K11718; EC 2.4.1.-]
- EDEM1 (112858766): ER degradation-enhancing alpha-mannosidase-like protein 1 [K10084]
- EDEM2 (112868785): ER degradation-enhancing alpha-mannosidase-like protein 2 isoform X1 [K10085]
- EDEM3 (112857746): ER degradation-enhancing alpha-mannosidase-like protein 3 isoform X1 [K10086]
- P4HB (112864625): protein disulfide-isomerase [K09580; EC 5.3.4.1]
- PDIA4 (112866487): LOW QUALITY PROTEIN: protein disulfide-isomerase A4 [K09582; EC 5.3.4.1]
- PDIA6 (112864037): protein disulfide-isomerase A6 [K09584; EC 5.3.4.1]
- ERP29 (112870163): endoplasmic reticulum resident protein 29 [K09586]
- TXNDC5 (112853662): thioredoxin domain-containing protein 5 [K13984; EC 5.3.4.1]
- ERO1A (112855769): ERO1-like protein alpha [K10950; EC 1.8.4.-]
- ERO1B (112851521): ERO1-like protein beta [K10976; EC 1.8.4.-]
- OS9 (112863629): protein OS-9 isoform X1 [K10088]
- ERLEC1 (112868801): endoplasmic reticulum lectin 1 isoform X1 [K14008]
- SSR1 (112853758): translocon-associated protein subunit alpha isoform X1 [K13249]
- SSR3 (112849311): translocon-associated protein subunit gamma [K13251]
- SSR4 (112870602): translocon-associated protein subunit delta [K04571]
- BCAP31 (112870597): B-cell receptor-associated protein 31 isoform X1 [K14009]
- TRAM1L1 (112858616): translocating chain-associated membrane protein 1-like 1 [K14010]
- TRAM1 (112859504): translocating chain-associated membrane protein 1 isoform X1 [K14010]
- DERL1 (112859784): derlin-1 isoform X1 [K11519]
- DERL2 (112857083): derlin-2 isoform X1 [K13989]
- DERL3 (112870521): derlin-3 isoform X1 [K13989]
- UBXN1 (112852001): UBX domain-containing protein 1 [K24348]
- UBXN4 (112848538): UBX domain-containing protein 4 [K24348]
- UBXN2A (112864054): UBX domain-containing protein 2A [K24349]
- UBXN6 (112868426): UBX domain-containing protein 6 [K14011]
- UBXN8 (112869905): UBX domain-containing protein 8 isoform X1 [K24351]
- NSFL1C (112869563): NSFL1 cofactor p47 [K14012]
- SVIP (112864929): small VCP/p97-interacting protein [K14014]
- VCP (112871974): transitional endoplasmic reticulum ATPase [K13525]
- NPLOC4 (112864622): nuclear protein localization protein 4 homolog [K14015]
- UFD1 (112870150): ubiquitin recognition factor in ER-associated degradation protein 1 [K14016]
- HSPA8 (112865282): LOW QUALITY PROTEIN: heat shock cognate 71 kDa protein [K03283]
- 112853784: heat shock 70 kDa protein 1-like [K03283]
- 112853785: heat shock 70 kDa protein 1-like [K03283]
- 112848374: LOW QUALITY PROTEIN: dnaJ homolog subfamily A member 1-like [K09502]
- DNAJA1 (112848630): LOW QUALITY PROTEIN: dnaJ homolog subfamily A member 1 [K09502]
- DNAJA2 (112857225): dnaJ homolog subfamily A member 2 [K09503]
- DNAJB1 (112852316): dnaJ homolog subfamily B member 1 [K09507]
- DNAJB2 (112867160): dnaJ homolog subfamily B member 2 [K09508]
- DNAJB12 (112854647): dnaJ homolog subfamily B member 12 [K09518]
- DNAJC5G (112864107): dnaJ homolog subfamily C member 5G [K09525]
- DNAJC5B (112859618): dnaJ homolog subfamily C member 5B [K09525]
- HSP90AA1 (112855434): heat shock protein HSP 90-alpha isoform X1 [K04079]
- HSP90AB1 (112862791): heat shock protein HSP 90-beta [K04079]
- HSPA4L (112858020): heat shock 70 kDa protein 4L isoform X1 [K09485]
- HSPH1 (112861353): heat shock protein 105 kDa isoform X1 [K09485]
- BAG1 (112855122): BAG family molecular chaperone regulator 1 [K09555]
- BAG2 (112862095): BAG family molecular chaperone regulator 2 [K09556]
- HSPBP1 (112851116): hsp70-binding protein 1 [K09562]
- CRYAB (112864906): alpha-crystallin B chain [K09542]
- YOD1 (112857647): ubiquitin thioesterase OTU1 [K13719; EC 3.1.2.-]
- PLAA (112865068): phospholipase A-2-activating protein isoform X1 [K14018]
- RAD23A (112852558): UV excision repair protein RAD23 homolog A isoform X1 [K10839]
- RAD23B (112848425): UV excision repair protein RAD23 homolog B [K10839]
- UBQLN1 (112868721): ubiquilin-1 isoform X1 [K04523]
- UBQLN4 (112851696): ubiquilin-4 [K04523]
- UBQLN2 (112871069): ubiquilin-2 isoform X1 [K04523]
- UBQLN3 (112865558): ubiquilin-3 [K04523]
- NGLY1 (112849534): peptide-N(4)-(N-acetyl-beta- glucosaminyl)asparagine amidase isoform X1 [K01456; EC 3.5.1.52]
- ATXN3 (112855861): ataxin-3 [K11863; EC 3.4.22.-]
- UBE4B (112848937): ubiquitin conjugation factor E4 B [K10597; EC 2.3.2.27]
- EIF2AK3 (112864237): eukaryotic translation initiation factor 2-alpha kinase 3 [K08860; EC 2.7.11.1]
- EIF2S1 (112855314): eukaryotic translation initiation factor 2 subunit 1 [K03237]
- NFE2L2 (112868459): nuclear factor erythroid 2-related factor 2 isoform X1 [K05638]
- ATF4 (112863930): cyclic AMP-dependent transcription factor ATF-4 [K04374]
- PPP1R15A (112851102): LOW QUALITY PROTEIN: protein phosphatase 1 regulatory subunit 15A [K14019]
- DDIT3 (112863246): DNA damage-inducible transcript 3 protein [K04452]
- BCL2 (112868295): LOW QUALITY PROTEIN: apoptosis regulator Bcl-2 [K02161]
- ATF6 (112864801): cyclic AMP-dependent transcription factor ATF-6 alpha [K09054]
- ATF6B (112853637): cyclic AMP-dependent transcription factor ATF-6 beta isoform X1 [K09049]
- WFS1 (112858265): wolframin [K14020]
- MBTPS1 (112857556): LOW QUALITY PROTEIN: membrane-bound transcription factor site-1 protease [K08653; EC 3.4.21.112]
- MBTPS2 (112871651): membrane-bound transcription factor site-2 protease [K07765; EC 3.4.24.85]
- XBP1 (112870154): LOW QUALITY PROTEIN: X-box-binding protein 1 [K09027]
- ERN1 (112864460): serine/threonine-protein kinase/endoribonuclease IRE1 [K08852; EC 2.7.11.1, 3.1.26.-]
- TRAF2 (112860577): TNF receptor-associated factor 2 [K03173; EC 2.3.2.27]
- MAP3K5 (112862885): mitogen-activated protein kinase kinase kinase 5 [K04426; EC 2.7.11.25]
- MAPK10 (112859092): mitogen-activated protein kinase 10 isoform X1 [K04440; EC 2.7.11.24]
- MAPK8 (112854846): mitogen-activated protein kinase 8 isoform X1 [K04440; EC 2.7.11.24]
- MAPK9 (112861322): mitogen-activated protein kinase 9 isoform X1 [K04440; EC 2.7.11.24]
- BAK1 (112861960): bcl-2 homologous antagonist/killer [K14021]
- CAPN1 (112851928): calpain-1 catalytic subunit [K01367; EC 3.4.22.52]
- 112865165: caspase-12-like [K04741; EC 3.4.22.-]
- MARCHF6 (112860247): E3 ubiquitin-protein ligase MARCH6 [K10661; EC 2.3.2.27]
- UBE2J1 (112862209): ubiquitin-conjugating enzyme E2 J1 [K10578; EC 2.3.2.23]
- UBE2J2 (112871961): ubiquitin-conjugating enzyme E2 J2 [K04554; EC 2.3.2.23]
- UBE2G1 (112856954): ubiquitin-conjugating enzyme E2 G1 [K10575; EC 2.3.2.23]
- UBE2G2 (112849491): ubiquitin-conjugating enzyme E2 G2 [K04555; EC 2.3.2.23]
- SYVN1 (112852018): E3 ubiquitin-protein ligase synoviolin [K10601; EC 2.3.2.27]
- RNF5 (112853537): E3 ubiquitin-protein ligase RNF5 [K10666; EC 2.3.2.27]
- RNF185 (112870337): E3 ubiquitin-protein ligase RNF185 isoform X1 [K10666; EC 2.3.2.27]
- SELENOS (112855334): selenoprotein S [K14025]
- SEL1L (112855311): protein sel-1 homolog 1 [K14026]
- SEL1L2 (112869244): protein sel-1 homolog 2 isoform X1 [K14026]
- HERPUD1 (112857576): homocysteine-responsive endoplasmic reticulum-resident ubiquitin-like domain member 1 protein isoform X1 [K14027]
- AMFR (112857373): E3 ubiquitin-protein ligase AMFR [K10636; EC 2.3.2.36]
- UBE2D3 (112858368): ubiquitin-conjugating enzyme E2 D3 isoform X1 [K06689; EC 2.3.2.23]
- UBE2D1 (112854458): ubiquitin-conjugating enzyme E2 D1 isoform X1 [K06689; EC 2.3.2.23]
- UBE2D2 (112860925): ubiquitin-conjugating enzyme E2 D2 [K06689; EC 2.3.2.23]
- PRKN (112862211): E3 ubiquitin-protein ligase parkin [K04556; EC 2.3.2.31]
- RBX1 (112863270): E3 ubiquitin-protein ligase RBX1 [K03868; EC 2.3.2.32]
- CUL1 (112866485): cullin-1 [K03347]
- SKP1 (112861435): S-phase kinase-associated protein 1 [K03094]
- FBXO2 (112861537): F-box only protein 2 [K10099]
- FBXO6 (112861547): LOW QUALITY PROTEIN: F-box only protein 6-like [K10100]

Compounds on the reference map, across all species:
Calcium cation; (Glc)3 (GlcNAc)2 (Man)9 (Asn)1; (Glc)1 (GlcNAc)2 (Man)9 (Asn)1; (GlcNAc)2 (Man)9 (Asn)1; (GlcNAc)2 (Man)5 (Asn)1; (GlcNAc)2 (Man)8 (Asn)1

Related pathways:
- N-Glycan biosynthesis; Proteasome; Protein export; Apoptosis; Type II diabetes mellitus; Alzheimer disease; Parkinson disease; Prion disease
